One subsystem of EMBL GEMs Serinicoccus chungangensis CD08 5, a genome-scale metabolic model of Serinicoccus chungangensis CD08 5: 3 reactions and 4 genes.
The model file names no subsystems; reactions are grouped by the subsystem or pathway that their identifiers have in BiGG, VMH, KEGG or MetaCyc, so a group may be only a fragment of its pathway.

reaction | equation | compartment | EC | gene rule | PMID
Alcohol dehydrogenase  glycerol  NADP | D-Glyceraldehyde + H+ + NADPH -> Glycerol + NADP+ | cytosol | 1.1.1.72 | WP_058891475.1 or WP_058892706.1 | -
Dihydroxyacetone kinase | ATP + Dihydroxyacetone -> ADP + Dihydroxyacetone phosphate + H+ | cytosol | 2.7.1.29 | WP_083518996.1 | -
D-Glyceraldehyde dehydrogenase | D-Glyceraldehyde + H2O + NAD+ -> (R)-Glycerate + 2 H+ + NADH | cytosol | 1.2.1.3 | WP_058890815.1 | -

Subsystem: Glycerolipid metabolism